Organism: Setaria viridis
Source: PlantRegMap
Method: promoter motif matches that lie in conserved elements or pass the FunTFBS conservation filter

Targets with a functional binding site (FunTFBS) (19):
Sevir.1G246200 Sevir.2G182900 Sevir.2G267800 Sevir.3G005400 Sevir.3G214400 Sevir.3G243800 Sevir.3G324700 Sevir.4G277000 Sevir.4G291900 Sevir.5G399400 Sevir.5G470300 Sevir.6G001600 Sevir.6G120600 Sevir.7G269700 Sevir.7G274300 Sevir.9G019700 Sevir.9G247700 Sevir.9G283000 Sevir.9G283100

Targets with a motif in a conserved element (75):
Sevir.6G024300, Sevir.6G238700, Sevir.9G005700, Sevir.7G255800, Sevir.5G284700, Sevir.3G202300, Sevir.3G149100, Sevir.3G341900, Sevir.9G506100, Sevir.5G089100, Sevir.9G179600, Sevir.2G102400, Sevir.2G391300, Sevir.6G200900, Sevir.2G377500, Sevir.2G305200, Sevir.4G097300, Sevir.9G394200, Sevir.2G373400, Sevir.9G221800, Sevir.5G420800, Sevir.7G221400, Sevir.9G219100, Sevir.7G294100, Sevir.4G297600,
Sevir.5G306400, Sevir.9G086900, Sevir.3G270200, Sevir.7G331300, Sevir.1G359200, Sevir.9G438300, Sevir.9G090800, Sevir.9G091800, Sevir.9G179500, Sevir.1G360300, Sevir.9G567000, Sevir.7G304200, Sevir.8G058200, Sevir.2G448900, Sevir.3G298500, Sevir.2G229300, Sevir.9G518100, Sevir.9G506200, Sevir.2G443400, Sevir.7G172200, Sevir.4G261000, Sevir.2G365900, Sevir.2G202100, Sevir.6G242700, Sevir.1G276400,
Sevir.2G421500, Sevir.8G121200, Sevir.1G381000, Sevir.3G183700, Sevir.9G154400, Sevir.1G202300, Sevir.3G342100, Sevir.6G120000, Sevir.9G099200, Sevir.5G037700, Sevir.6G099600, Sevir.1G307600, Sevir.7G197700, Sevir.3G178000, Sevir.9G540400, Sevir.2G320900, Sevir.5G463300, Sevir.3G001900, Sevir.2G269100, Sevir.3G358800, Sevir.3G391600, Sevir.9G402900, Sevir.7G139200, Sevir.5G282200, Sevir.5G340400

Regulon: Sevir.1G263700 targets
